Polypeptide chain elongation in Flavimaricola marinus

Class: Protein biosynthesis. Proteins placed by automatic annotation (unreviewed entries).

Other members. Genes: efp (LOM8899_02758, A0A238LGA6)
